Organism: Clostridium ultunense Esp, genome GCF_900120235.1 (Tissierellia); 2 of 33 orthologous groups of one pathway present.

- Rpl7Ae, Ribosomal protein L7Ae (RNA K-turn-binding protein) (COG1358): CUESP1_RS00060 (WP_005583177.1, 80 aa)
- RPL14A, Ribosomal protein L14E/L6E/L27E (COG2163): CUESP1_RS00205 (WP_025640190.1, 93 aa)
Not found in this genome: RPP1A (COG2058), RPL13 (COG4352), RPL15A (COG1632), RPL18A (COG1727), RPL19A (COG2147), RPL20A (COG2157), RPL21A (COG2139), RPL24A (COG2075), RPL30E (COG1911), RPL31A (COG2097), Rpl32e (COG1717), RPL34A (COG2174), Rpl35A (COG2451), RPL43A (COG1997), RPL37A (COG2126), RPL39 (COG2167), RPL40A (COG1552), RPL42A (COG1631), RPS3A (COG1890), RPS4A (COG1471), RPS6A (COG2125), RPS8A (COG2007), RPS17A (COG1383), RPS19A (COG2238), RPS24A (COG2004), RPS25 (COG4901), RPS26B (COG4830), RPS27ae (COG1998), RPS27A (COG2051), RPS28A (COG2053), RPS30 (COG4919)

Pathway or system: Archaeal ribosomal proteins.
